Lysine biosynthesis in Muribaculaceae bacterium sp4 (metagenomic species pangenome msp_1546)
Subsystem of Gut microbiome atlas model msp_1546, a genome-scale metabolic model of Muribaculaceae bacterium sp4 (metagenomic species pangenome msp_1546). It holds 14 reactions.
The model file names no subsystems; reactions are grouped by the subsystem or pathway that their identifiers have in BiGG, VMH, KEGG or MetaCyc, so a group may be only a fragment of its pathway.

1. L-2-Aminoadipate:2-oxoglutarate aminotransferase, EC 2.6.1.39
   2-Oxoglutarate + L-2-Aminoadipate <=> L-Glutamate + 2-Oxoadipate  (cytosol)

2. Acetyl-L,L-diaminopimelate aminotransferase, EC 2.6.1.-
   2-Oxoglutarate + N-acetyl-LL-2,6-diaminopimelate <=> L-Glutamate + L-2-Acetamido-6-oxopimelate  (cytosol)

3. N-Succinyl-L-2,6-diaminoheptanedioate:2-ocoglytarate, EC 2.6.1.17
   2-Oxoglutarate + N-Succinyl-L-2,6-diaminopimelate <=> L-Glutamate + N-Succinyl-L-2-amino-6-oxopimelate  (cytosol)

4. Acetyl-CoA:L-2,3,4,5-tetrahydrodipicolinate N2-acetyltransferase, EC 2.3.1.89
   H2O + Acetyl-CoA + tetrahydrodipicolinate <=> CoA + L-2-Acetamido-6-oxopimelate  (cytosol)

5. N6-Acetyl-LL-2,6-diaminoheptanedioate amidohydrolase, EC 3.5.1.47
   H2O + N-acetyl-LL-2,6-diaminopimelate => Acetate + LL-2,6-Diaminopimelate  (cytosol)

6. LL-2,6-Diaminoheptanedioate 2-epimerase, EC 5.1.1.7
   LL-2,6-Diaminopimelate <=> meso-2,6-Diaminopimelate  (cytosol)

7. meso-2,6-Diaminoheptanedioate carboxy-lyase, EC 4.1.1.20
   H+ + meso-2,6-Diaminopimelate => CO2 + L-Lysine  (cytosol)

8. N6-(L-1,3-Dicarboxypropyl)-L-lysine:NAD+ oxidoreductase, EC 1.5.1.7
   NADH + 2-Oxoglutarate + L-Lysine + H+ => H2O + NAD + Saccharopine  (cytosol)

9. meso-2,6-diaminoheptanedioate:NADP+ oxidoreductase (deaminating), EC 1.4.1.16
   H2O + NADP + meso-2,6-Diaminopimelate <=> NADPH + NH3 + H+ + L-2-Amino-6-oxopimelate  (cytosol)

10. UDP-N-acetylmuramoyl-L-alanyl-D-glutamate:meso-2,6-, EC 6.3.2.13
   ATP + meso-2,6-Diaminopimelate + UDP-N-acetylmuramoyl-L-alanyl-D-glutamate => ADP + Phosphate + H+ + UDP-N-acetylmuramoyl-L-alanyl-D-gamma-glutamyl-meso-2-6-diaminopimelate  (cytosol)

11. UDP-N-acetylmuramoyl-L-alanyl-D-glutamyl-meso-2,6-, EC 6.3.2.10, 6.3.2.15
   ATP + Ala-Ala + UDP-N-acetylmuramoyl-L-alanyl-D-gamma-glutamyl-meso-2-6-diaminopimelate => ADP + Phosphate + H+ + UDP-N-acetylmuramoyl-L-alanyl-D-glutamyl-6-carboxy-L-lysyl-D-alanyl- D-alanine  (cytosol)

12. LL-2,6-diaminoheptanedioate:2-oxoglutarate aminotransferase, EC 2.6.1.83
   2-Oxoglutarate + LL-2,6-Diaminopimelate => H2O + L-Glutamate + H+ + tetrahydrodipicolinate  (cytosol)

13. 2,3,4,5-Tetrahydrodipicolinate:NAD+ oxidoreductase, EC 1.3.1.26
   NAD + tetrahydrodipicolinate <=> NADH + H+ + Dihydrodipicolinate  (cytosol)

14. 2,3,4,5-Tetrahydrodipicolinate:NADP+ oxidoreductase, EC 1.3.1.26
   NADP + tetrahydrodipicolinate <=> NADPH + H+ + Dihydrodipicolinate  (cytosol)